TCA cycle in Desulfovibrio magneticus RS 1
Subsystem of EMBL GEMs Desulfovibrio magneticus RS 1, a genome-scale metabolic model of Desulfovibrio magneticus RS 1. It holds 4 reactions and 7 genes.
The model file names no subsystems; reactions are grouped by the subsystem or pathway that their identifiers have in BiGG, VMH, KEGG or MetaCyc, so a group may be only a fragment of its pathway.

1. FRD5, EC 1.3.99.1
   Fumarate + Menaquinol 6 -> Succinate + Menaquinone 6  (cytosol)
   Genes: WP_015862066.1 and WP_015862067.1 and WP_015862068.1

2. Pyruvate carboxylase (PC), EC 6.4.1.1
   ATP + Bicarbonate + Pyruvate -> ADP + H+ + Oxaloacetate + Phosphate  (cytosol)
   Genes: WP_015859974.1 or WP_015861130.1 or WP_043600689.1

3. Pyruvate dehydrogenase (dihydrolipoamide dehydrogenase) reversible (PDHcr), EC 1.8.1.4
   NAD+ + Dihydrolipoamide -> H+ + NADH + Lipoamide  (cytosol)
   Genes: WP_015862133.1

4. Oxoglutarate dehydrogenase (lipoamide) (AKGDa), EC 1.2.4.2
   2-Oxoglutarate + H+ + Lipoamide <-> CO2 + S Succinyldihydrolipoamide  (cytosol)

Genes: WP_015862066.1, WP_015862067.1, WP_015862068.1, WP_015859974.1, WP_015861130.1, WP_043600689.1, WP_015862133.1